# External stimuli response > drought > stomatal closure signalling > histone methylase (CAU1/PRMT5)

Organism: Lupinus albus
Source: MapMan bin assignment (PLAZA 5.0)

Genes assigned to this bin (2):
- Lalb_Chr08g0243681
- Lalb_Chr11g0064061

Identifier: 26.5.1.1
Parent bin: External stimuli response > drought > stomatal closure signalling
